Organism: Monilinia laxa. Proteins placed by automatic annotation (unreviewed entries).

Sub-pathway: L-tryptophan from chorismate
Step 4 of 5: indole-3-glycerol-phosphate synthase (EC 4.1.1.48); phosphoribosylanthranilate isomerase (EC 5.3.1.24); anthranilate synthase (EC 4.1.3.27). Genes: EYC80_003621 (A0A5N6KK93)
  1-(2-carboxyphenylamino)-1-deoxy-D-ribulose 5-phosphate + H(+) = (1S,2R)-1-C-(indol-3-yl)glycerol 3-phosphate + CO2 + H2O [RHEA:23476]
  N-(5-phospho-beta-D-ribosyl)anthranilate = 1-(2-carboxyphenylamino)-1-deoxy-D-ribulose 5-phosphate [RHEA:21540]
  chorismate + L-glutamine = anthranilate + pyruvate + L-glutamate + H(+) [RHEA:21732]
Step 5 of 5: tryptophan synthase (EC 4.2.1.20). Genes: EYC80_004485 (A0A5N6KHG6)
  (1S,2R)-1-C-(indol-3-yl)glycerol 3-phosphate + L-serine = D-glyceraldehyde 3-phosphate + L-tryptophan + H2O [RHEA:10532]

Not placed at a step:
Other members. Genes: EYC80_008294 (A0A5N6JPT7)

Pathway: L-tryptophan biosynthesis (amino-acid biosynthesis) in Monilinia laxa.
